# PTPRC
Organism: Callithrix jacchus

Receptors in cell-cell communication lists:
1. CD22: listed by ConnectomeDB2025; inferred from the human pair; PMID 12115612
2. MRC1: listed by ConnectomeDB2025; inferred from the human pair; PMID 27601670